Organism: Prosthecochloris aestuarii DSM 271, genome GCF_000020625.1 (Chlorobiota); 1 of 7 orthologous groups of one pathway present.

- DotG, Type IVB secretion/DNA transfer system protein DotG/IcmE, contains pentapeptide repeats (COG1357): PAES_RS01125 (WP_012504819.1, 447 aa), PAES_RS07040 (WP_012505960.1, 193 aa), PAES_RS12025 (WP_081429324.1, 411 aa)
Not found in this genome: DotC (COG6034), DotD (COG6035), DotE (COG6036), DotF (COG6037), DotH (COG6038), DotN (COG6039)

Pathway or system: Type IVB secretion/DNA transfer system.
